Pathway: Quorum sensing - Chryseobacterium joostei
KEGG pathway cjt02024
Organism: Chryseobacterium joostei (Prokaryotes > Bacteria > Bacteroidota > Chryseobacterium)
Derived from the reference map by orthology, which does not show that the pathway is active here.
Class: Cellular Processes > Cellular community - prokaryotes

Genes:
EG359_22095: anthranilate synthase component I family protein [K01657; EC 4.1.3.27]
EG359_22090: aminodeoxychorismate/anthranilate synthase component II [K01658; EC 4.1.3.27]
EG359_08110: long-chain fatty acid--CoA ligase [K01897; EC 6.2.1.3]
EG359_21590: long-chain fatty acid--CoA ligase [K01897; EC 6.2.1.3]
EG359_20555: T9SS C-terminal target domain-containing protein [K01218; EC 3.2.1.78]
ribA (EG359_04935): GTP cyclohydrolase II [K01497; EC 3.5.4.25]
ribA (EG359_17655): GTP cyclohydrolase II [K01497; EC 3.5.4.25]
ribD (EG359_18570): bifunctional diaminohydroxyphosphoribosylaminopyrimidine deaminase/5-amino-6-(5-phosphoribosylamino)uracil reductase RibD [K11752; EC 3.5.4.26, 1.1.1.193]
EG359_02215: efflux transporter outer membrane subunit [K18139]
EG359_07455: efflux transporter outer membrane subunit [K18139]
EG359_10790: efflux transporter outer membrane subunit [K18139]
EG359_15215: TolC family protein [K18139]
EG359_19195: efflux transporter outer membrane subunit [K18139]
EG359_20885: TolC family protein [K18139]
EG359_21855: TolC family protein [K18139]
yidC (EG359_11460): membrane protein insertase YidC [K03217]
secD (EG359_00305): protein translocase subunit SecD [K12257]
secE (EG359_11965): preprotein translocase subunit SecE [K03073]
secG (EG359_19575): preprotein translocase subunit SecG [K03075]
secY (EG359_16940): preprotein translocase subunit SecY [K03076]
yajC (EG359_12295): preprotein translocase subunit YajC [K03210]
secA (EG359_14110): preprotein translocase subunit SecA [K03070; EC 7.4.2.8]
ftsY (EG359_10630): signal recognition particle-docking protein FtsY [K03110]
EG359_04080: signal recognition particle protein [K03106; EC 3.6.5.4]
EG359_12825: phospholipase C, phosphocholine-specific [K01114; EC 3.1.4.3]
EG359_18060: lantibiotic dehydratase [K20483; EC 3.13.2.4]
